Organism: Aquicella lusitana. Proteins placed by automatic annotation (unreviewed entries).

Sub-pathway: (R)-pantoate from 3-methyl-2-oxobutanoate
Step 1 of 2: 3-methyl-2-oxobutanoate hydroxymethyltransferase (EC 2.1.2.11). Genes: panB (C8D86_10369, A0A370GZK7)
  (6R)-5,10-methylene-5,6,7,8-tetrahydrofolate + 3-methyl-2-oxobutanoate + H2O = 2-dehydropantoate + (6S)-5,6,7,8-tetrahydrofolate [RHEA:11824]

Sub-pathway: beta-alanine from L-aspartate
Step 1 of 1: aspartate 1-decarboxylase (EC 4.1.1.11). Genes: panD (C8D86_10367, A0A370GWS5)
  L-aspartate + H(+) = beta-alanine + CO2 [RHEA:19497]

Sub-pathway: (R)-pantothenate from (R)-pantoate and beta-alanine
Step 1 of 1: pantoate--beta-alanine ligase (AMP-forming) (EC 6.3.2.1). Genes: panC (C8D86_10368, A0A370H222)
  (R)-pantoate + beta-alanine + ATP = (R)-pantothenate + AMP + diphosphate + H(+) [RHEA:10912]

Pathway: (R)-pantothenate biosynthesis (cofactor biosynthesis) in Aquicella lusitana.
